# Protein biosynthesis > ribosome biogenesis > small ribosomal subunit (SSU) > SSU processome > pre-40S ribosomal subunit nuclear assembly > assembly factor (RRP5)

Organism: Glycine max
Source: MapMan bin assignment (MapMan store resource 533)

Genes assigned to this bin (2):
- LOC100793149 (rRNA biogenesis protein RRP5)
- LOC100797745 (rRNA biogenesis protein RRP5)

Identifier: 17.1.3.2.1.9
Parent bin: Protein biosynthesis > ribosome biogenesis > small ribosomal subunit (SSU) > SSU processome > pre-40S ribosomal subunit nuclear assembly
